Organism: Wuchereria bancrofti. Proteins placed by automatic annotation (unreviewed entries).

Member: tRNA carboxymethyluridine synthase (EC 2.3.1.311). Genes: WBA_LOCUS1867 (A0A3P7DFF2)
  uridine(34) in tRNA + acetyl-CoA + S-adenosyl-L-methionine + H2O = 5-(carboxymethyl)uridine(34) in tRNA + 5'-deoxyadenosine + L-methionine + CoA + 2 H(+) [RHEA:61020]
Other members. Genes: WBA_LOCUS4218 (J9DY35), WBA_LOCUS1694 (J9ERJ9), WBA_LOCUS2540 (J9FEC7), WBA_LOCUS3080 (A0A3P7E0S8), WBA_LOCUS10938 (A0A3P7EUU2), WBA_LOCUS98 (A0A3P7F857), WBA_LOCUS3004 (A0A3P7FFI5)

Pathway: 5-methoxycarbonylmethyl-2-thiouridine-tRNA biosynthesis (trna modification) in Wuchereria bancrofti.
